Organism: Capsella rubella
Source: PlantRegMap
Method: promoter scan with the factor's binding motif, no further support

Genes with the motif in their promoter (820):
Carubv10000164m.g, Carubv10000213m.g, Carubv10000229m.g, Carubv10000230m.g, Carubv10000236m.g, Carubv10000275m.g, Carubv10000301m.g, Carubv10000305m.g, Carubv10000307m.g, Carubv10000349m.g, Carubv10000359m.g, Carubv10000391m.g, Carubv10000405m.g, Carubv10000435m.g, Carubv10000466m.g, Carubv10000478m.g, Carubv10000522m.g, Carubv10000524m.g, Carubv10000545m.g, Carubv10000610m.g, Carubv10000616m.g, Carubv10000684m.g, Carubv10000761m.g, Carubv10000777m.g, Carubv10000810m.g,
Carubv10000834m.g, Carubv10000869m.g, Carubv10000903m.g, Carubv10000908m.g, Carubv10000936m.g, Carubv10000966m.g, Carubv10000996m.g, Carubv10001000m.g, Carubv10001002m.g, Carubv10001020m.g, Carubv10001038m.g, Carubv10001064m.g, Carubv10001154m.g, Carubv10001221m.g, Carubv10001240m.g, Carubv10001259m.g, Carubv10001282m.g, Carubv10001315m.g, Carubv10001347m.g, Carubv10001349m.g, Carubv10001394m.g, Carubv10001403m.g, Carubv10001452m.g, Carubv10001496m.g, Carubv10001512m.g,
Carubv10001515m.g, Carubv10001518m.g, Carubv10001525m.g, Carubv10001541m.g, Carubv10001619m.g, Carubv10001648m.g, Carubv10001772m.g, Carubv10001902m.g, Carubv10001906m.g, Carubv10001924m.g, Carubv10001930m.g, Carubv10002066m.g, Carubv10002078m.g, Carubv10002184m.g, Carubv10002227m.g, Carubv10002269m.g, Carubv10002289m.g, Carubv10002306m.g, Carubv10002316m.g, Carubv10002364m.g, Carubv10002369m.g, Carubv10002373m.g, Carubv10002387m.g, Carubv10002509m.g, Carubv10002557m.g,
Carubv10002585m.g, Carubv10002614m.g, Carubv10002774m.g, Carubv10002852m.g, Carubv10002885m.g, Carubv10002954m.g, Carubv10003001m.g, Carubv10003021m.g, Carubv10003047m.g, Carubv10003058m.g, Carubv10003213m.g, Carubv10003251m.g, Carubv10003291m.g, Carubv10003296m.g, Carubv10003330m.g, Carubv10003401m.g, Carubv10003405m.g, Carubv10003487m.g, Carubv10003506m.g, Carubv10003525m.g, Carubv10003528m.g, Carubv10003565m.g, Carubv10003583m.g, Carubv10003601m.g, Carubv10003610m.g,
Carubv10003700m.g, Carubv10003733m.g, Carubv10003744m.g, Carubv10003766m.g, Carubv10003795m.g, Carubv10003819m.g, Carubv10003832m.g, Carubv10003854m.g, Carubv10003982m.g, Carubv10004052m.g, Carubv10004063m.g, Carubv10004081m.g, Carubv10004094m.g, Carubv10004135m.g, Carubv10004165m.g, Carubv10004180m.g, Carubv10004183m.g, Carubv10004236m.g, Carubv10004305m.g, Carubv10004339m.g, Carubv10004392m.g, Carubv10004404m.g, Carubv10004437m.g, Carubv10004499m.g, Carubv10004520m.g,
Carubv10004560m.g, Carubv10004576m.g, Carubv10004618m.g, Carubv10004632m.g, Carubv10004635m.g, Carubv10004664m.g, Carubv10004702m.g, Carubv10004707m.g, Carubv10004720m.g, Carubv10004727m.g, Carubv10004820m.g, Carubv10004822m.g, Carubv10004829m.g, Carubv10004896m.g, Carubv10004933m.g, Carubv10004965m.g, Carubv10004966m.g, Carubv10004999m.g, Carubv10005085m.g, Carubv10005107m.g, Carubv10005175m.g, Carubv10005198m.g, Carubv10005218m.g, Carubv10005220m.g, Carubv10005386m.g,
Carubv10005388m.g, Carubv10005470m.g, Carubv10005490m.g, Carubv10005584m.g, Carubv10005601m.g, Carubv10005633m.g, Carubv10005646m.g, Carubv10005671m.g, Carubv10005692m.g, Carubv10005698m.g, Carubv10005742m.g, Carubv10005745m.g, Carubv10005782m.g, Carubv10005813m.g, Carubv10005869m.g, Carubv10005932m.g, Carubv10006171m.g, Carubv10006226m.g, Carubv10006245m.g, Carubv10006279m.g, Carubv10006294m.g, Carubv10006302m.g, Carubv10006317m.g, Carubv10006362m.g, Carubv10006403m.g,
Carubv10006437m.g, Carubv10006447m.g, Carubv10006458m.g, Carubv10006465m.g, Carubv10006499m.g, Carubv10006563m.g, Carubv10006594m.g, Carubv10006626m.g, Carubv10006635m.g, Carubv10006713m.g, Carubv10006744m.g, Carubv10006757m.g, Carubv10006784m.g, Carubv10006791m.g, Carubv10006801m.g, Carubv10006836m.g, Carubv10006883m.g, Carubv10006945m.g, Carubv10006948m.g, Carubv10007006m.g, Carubv10007032m.g, Carubv10007076m.g, Carubv10007090m.g, Carubv10007170m.g, Carubv10007191m.g,
Carubv10007290m.g, Carubv10007297m.g, Carubv10007345m.g, Carubv10007402m.g, Carubv10007477m.g, Carubv10007493m.g, Carubv10007517m.g, Carubv10007570m.g, Carubv10007586m.g, Carubv10007592m.g, Carubv10007594m.g, Carubv10007640m.g, Carubv10007656m.g, Carubv10007662m.g, Carubv10007677m.g, Carubv10007685m.g, Carubv10007742m.g, Carubv10007753m.g, Carubv10007797m.g, Carubv10007807m.g, Carubv10007833m.g, Carubv10007884m.g, Carubv10007912m.g, Carubv10007941m.g, Carubv10007946m.g,
Carubv10007947m.g, Carubv10007951m.g, Carubv10007966m.g, Carubv10007981m.g, Carubv10008023m.g, Carubv10008158m.g, Carubv10008222m.g, Carubv10008251m.g, Carubv10008253m.g, Carubv10008259m.g, Carubv10008270m.g, Carubv10008324m.g, Carubv10008453m.g, Carubv10008518m.g, Carubv10008542m.g, Carubv10008554m.g, Carubv10008729m.g, Carubv10008818m.g, Carubv10008840m.g, Carubv10008846m.g, Carubv10008867m.g, Carubv10008925m.g, Carubv10008939m.g, Carubv10008951m.g, Carubv10009040m.g,
Carubv10009081m.g, Carubv10009086m.g, Carubv10009123m.g, Carubv10009137m.g, Carubv10009158m.g, Carubv10009168m.g, Carubv10009183m.g, Carubv10009213m.g, Carubv10009236m.g, Carubv10009257m.g, Carubv10009270m.g, Carubv10009305m.g, Carubv10009435m.g, Carubv10009458m.g, Carubv10009573m.g, Carubv10009636m.g, Carubv10009781m.g, Carubv10009796m.g, Carubv10009815m.g, Carubv10009844m.g, Carubv10009865m.g, Carubv10009915m.g, Carubv10009946m.g, Carubv10009983m.g, Carubv10009991m.g,
Carubv10010070m.g, Carubv10010086m.g, Carubv10010109m.g, Carubv10010116m.g, Carubv10010185m.g, Carubv10010224m.g, Carubv10010231m.g, Carubv10010233m.g, Carubv10010264m.g, Carubv10010326m.g, Carubv10010391m.g, Carubv10010406m.g, Carubv10010454m.g, Carubv10010486m.g, Carubv10010508m.g, Carubv10010535m.g, Carubv10010546m.g, Carubv10010570m.g, Carubv10010638m.g, Carubv10010715m.g, Carubv10010742m.g, Carubv10010811m.g, Carubv10010862m.g, Carubv10010878m.g, Carubv10010888m.g,
Carubv10010933m.g, Carubv10010937m.g, Carubv10010977m.g, Carubv10011016m.g, Carubv10011045m.g, Carubv10011059m.g, Carubv10011081m.g, Carubv10011096m.g, Carubv10011227m.g, Carubv10011279m.g, Carubv10011284m.g, Carubv10011333m.g, Carubv10011337m.g, Carubv10011349m.g, Carubv10011357m.g, Carubv10011391m.g, Carubv10011401m.g, Carubv10011473m.g, Carubv10011512m.g, Carubv10011517m.g, Carubv10011533m.g, Carubv10011620m.g, Carubv10011658m.g, Carubv10011670m.g, Carubv10011735m.g,
Carubv10011778m.g, Carubv10011791m.g, Carubv10011797m.g, Carubv10011837m.g, Carubv10011867m.g, Carubv10011870m.g, Carubv10011980m.g, Carubv10011990m.g, Carubv10011994m.g, Carubv10012030m.g, Carubv10012044m.g, Carubv10012078m.g, Carubv10012132m.g, Carubv10012156m.g, Carubv10012198m.g, Carubv10012239m.g, Carubv10012271m.g, Carubv10012276m.g, Carubv10012288m.g, Carubv10012294m.g, Carubv10012325m.g, Carubv10012327m.g, Carubv10012330m.g, Carubv10012331m.g, Carubv10012352m.g,
Carubv10012386m.g, Carubv10012395m.g, Carubv10012454m.g, Carubv10012481m.g, Carubv10012514m.g, Carubv10012536m.g, Carubv10012562m.g, Carubv10012586m.g, Carubv10012590m.g, Carubv10012595m.g, Carubv10012628m.g, Carubv10012685m.g, Carubv10012721m.g, Carubv10012806m.g, Carubv10012811m.g, Carubv10012814m.g, Carubv10012835m.g, Carubv10012876m.g, Carubv10012908m.g, Carubv10012985m.g, Carubv10012992m.g, Carubv10013072m.g, Carubv10013131m.g, Carubv10013147m.g, Carubv10013191m.g,
Carubv10013226m.g, Carubv10013244m.g, Carubv10013254m.g, Carubv10013341m.g, Carubv10013342m.g, Carubv10013374m.g, Carubv10013395m.g, Carubv10013396m.g, Carubv10013400m.g, Carubv10013421m.g, Carubv10013439m.g, Carubv10013443m.g, Carubv10013481m.g, Carubv10013511m.g, Carubv10013565m.g, Carubv10013684m.g, Carubv10013763m.g, Carubv10013960m.g, Carubv10014006m.g, Carubv10014040m.g, Carubv10014044m.g, Carubv10014055m.g, Carubv10014066m.g, Carubv10014068m.g, Carubv10014135m.g,
Carubv10014188m.g, Carubv10014239m.g, Carubv10014290m.g, Carubv10014306m.g, Carubv10014319m.g, Carubv10014403m.g, Carubv10014435m.g, Carubv10014482m.g, Carubv10014521m.g, Carubv10014530m.g, Carubv10014597m.g, Carubv10014607m.g, Carubv10014620m.g, Carubv10014636m.g, Carubv10014660m.g, Carubv10014771m.g, Carubv10014794m.g, Carubv10014815m.g, Carubv10014824m.g, Carubv10014834m.g, Carubv10014846m.g, Carubv10014898m.g, Carubv10014899m.g, Carubv10014975m.g, Carubv10015007m.g,
Carubv10015015m.g, Carubv10015055m.g, Carubv10015073m.g, Carubv10015172m.g, Carubv10015192m.g, Carubv10015258m.g, Carubv10015294m.g, Carubv10015325m.g, Carubv10015387m.g, Carubv10015413m.g, Carubv10015421m.g, Carubv10015422m.g, Carubv10015432m.g, Carubv10015514m.g, Carubv10015518m.g, Carubv10015584m.g, Carubv10015589m.g, Carubv10015619m.g, Carubv10015678m.g, Carubv10015695m.g, Carubv10015751m.g, Carubv10015871m.g, Carubv10015900m.g, Carubv10015927m.g, Carubv10015941m.g,
Carubv10015945m.g, Carubv10016068m.g, Carubv10016080m.g, Carubv10016120m.g, Carubv10016177m.g, Carubv10016201m.g, Carubv10016210m.g, Carubv10016252m.g, Carubv10016265m.g, Carubv10016312m.g, Carubv10016324m.g, Carubv10016394m.g, Carubv10016473m.g, Carubv10016479m.g, Carubv10016548m.g, Carubv10016561m.g, Carubv10016582m.g, Carubv10016589m.g, Carubv10016632m.g, Carubv10016720m.g, Carubv10016757m.g, Carubv10016786m.g, Carubv10016813m.g, Carubv10016820m.g, Carubv10016903m.g,
Carubv10016958m.g, Carubv10016984m.g, Carubv10017019m.g, Carubv10017052m.g, Carubv10017088m.g, Carubv10017116m.g, Carubv10017132m.g, Carubv10017177m.g, Carubv10017210m.g, Carubv10017227m.g, Carubv10017252m.g, Carubv10017257m.g, Carubv10017279m.g, Carubv10017323m.g, Carubv10017394m.g, Carubv10017426m.g, Carubv10017479m.g, Carubv10017521m.g, Carubv10017546m.g, Carubv10017639m.g, Carubv10017694m.g, Carubv10017741m.g, Carubv10017801m.g, Carubv10017813m.g, Carubv10017880m.g,
Carubv10017890m.g, Carubv10017897m.g, Carubv10017907m.g, Carubv10017910m.g, Carubv10017917m.g, Carubv10017941m.g, Carubv10017964m.g, Carubv10017973m.g, Carubv10017990m.g, Carubv10018091m.g, Carubv10018115m.g, Carubv10018149m.g, Carubv10018177m.g, Carubv10018194m.g, Carubv10018220m.g, Carubv10018225m.g, Carubv10018355m.g, Carubv10018388m.g, Carubv10018420m.g, Carubv10018445m.g, Carubv10018495m.g, Carubv10018542m.g, Carubv10018559m.g, Carubv10018585m.g, Carubv10018623m.g,
Carubv10018646m.g, Carubv10018655m.g, Carubv10018720m.g, Carubv10018746m.g, Carubv10018752m.g, Carubv10018782m.g, Carubv10018821m.g, Carubv10018843m.g, Carubv10018852m.g, Carubv10018862m.g, Carubv10018892m.g, Carubv10018895m.g, Carubv10018901m.g, Carubv10018927m.g, Carubv10018931m.g, Carubv10018935m.g, Carubv10018948m.g, Carubv10018985m.g, Carubv10019005m.g, Carubv10019119m.g, Carubv10019122m.g, Carubv10019128m.g, Carubv10019148m.g, Carubv10019167m.g, Carubv10019242m.g,
Carubv10019479m.g, Carubv10019541m.g, Carubv10019596m.g, Carubv10019647m.g, Carubv10019659m.g, Carubv10019704m.g, Carubv10019728m.g, Carubv10019744m.g, Carubv10019795m.g, Carubv10019807m.g, Carubv10019849m.g, Carubv10019879m.g, Carubv10019916m.g, Carubv10019958m.g, Carubv10019985m.g, Carubv10019990m.g, Carubv10020078m.g, Carubv10020084m.g, Carubv10020121m.g, Carubv10020182m.g, Carubv10020194m.g, Carubv10020293m.g, Carubv10020299m.g, Carubv10020336m.g, Carubv10020395m.g,
Carubv10020425m.g, Carubv10020442m.g, Carubv10020443m.g, Carubv10020467m.g, Carubv10020492m.g, Carubv10020505m.g, Carubv10020551m.g, Carubv10020559m.g, Carubv10020567m.g, Carubv10020651m.g, Carubv10020786m.g, Carubv10020835m.g, Carubv10020871m.g, Carubv10020977m.g, Carubv10021003m.g, Carubv10021016m.g, Carubv10021017m.g, Carubv10021020m.g, Carubv10021024m.g, Carubv10021033m.g, Carubv10021110m.g, Carubv10021128m.g, Carubv10021130m.g, Carubv10021182m.g, Carubv10021206m.g,
Carubv10021319m.g, Carubv10021455m.g, Carubv10021493m.g, Carubv10021629m.g, Carubv10021675m.g, Carubv10021676m.g, Carubv10021737m.g, Carubv10021754m.g, Carubv10021777m.g, Carubv10021892m.g, Carubv10021939m.g, Carubv10021978m.g, Carubv10022007m.g, Carubv10022025m.g, Carubv10022044m.g, Carubv10022049m.g, Carubv10022070m.g, Carubv10022098m.g, Carubv10022105m.g, Carubv10022114m.g, Carubv10022181m.g, Carubv10022249m.g, Carubv10022314m.g, Carubv10022326m.g, Carubv10022341m.g,
Carubv10022342m.g, Carubv10022366m.g, Carubv10022404m.g, Carubv10022504m.g, Carubv10022525m.g, Carubv10022556m.g, Carubv10022595m.g, Carubv10022633m.g, Carubv10022649m.g, Carubv10022680m.g, Carubv10022693m.g, Carubv10022749m.g, Carubv10022781m.g, Carubv10022892m.g, Carubv10022963m.g, Carubv10023040m.g, Carubv10023043m.g, Carubv10023059m.g, Carubv10023164m.g, Carubv10023194m.g, Carubv10023210m.g, Carubv10023325m.g, Carubv10023387m.g, Carubv10023411m.g, Carubv10023425m.g,
Carubv10023475m.g, Carubv10023479m.g, Carubv10023485m.g, Carubv10023511m.g, Carubv10023528m.g, Carubv10023545m.g, Carubv10023570m.g, Carubv10023583m.g, Carubv10023593m.g, Carubv10023606m.g, Carubv10023647m.g, Carubv10023688m.g, Carubv10023690m.g, Carubv10023737m.g, Carubv10023781m.g, Carubv10023815m.g, Carubv10023838m.g, Carubv10023868m.g, Carubv10023878m.g, Carubv10023903m.g, Carubv10023911m.g, Carubv10023950m.g, Carubv10024063m.g, Carubv10024067m.g, Carubv10024156m.g,
Carubv10024167m.g, Carubv10024185m.g, Carubv10024195m.g, Carubv10024266m.g, Carubv10024273m.g, Carubv10024284m.g, Carubv10024360m.g, Carubv10024368m.g, Carubv10024447m.g, Carubv10024466m.g, Carubv10024482m.g, Carubv10024497m.g, Carubv10024523m.g, Carubv10024541m.g, Carubv10024582m.g, Carubv10024597m.g, Carubv10024608m.g, Carubv10024612m.g, Carubv10024616m.g, Carubv10024636m.g, Carubv10024679m.g, Carubv10024694m.g, Carubv10024714m.g, Carubv10024718m.g, Carubv10024735m.g,
Carubv10024789m.g, Carubv10024790m.g, Carubv10024860m.g, Carubv10024879m.g, Carubv10024917m.g, Carubv10024951m.g, Carubv10024955m.g, Carubv10024994m.g, Carubv10025009m.g, Carubv10025010m.g, Carubv10025013m.g, Carubv10025034m.g, Carubv10025058m.g, Carubv10025067m.g, Carubv10025102m.g, Carubv10025120m.g, Carubv10025159m.g, Carubv10025263m.g, Carubv10025273m.g, Carubv10025306m.g, Carubv10025308m.g, Carubv10025317m.g, Carubv10025324m.g, Carubv10025348m.g, Carubv10025437m.g,
Carubv10025441m.g, Carubv10025444m.g, Carubv10025450m.g, Carubv10025642m.g, Carubv10025735m.g, Carubv10025742m.g, Carubv10025751m.g, Carubv10025757m.g, Carubv10025767m.g, Carubv10025817m.g, Carubv10025829m.g, Carubv10025886m.g, Carubv10025891m.g, Carubv10025967m.g, Carubv10025996m.g, Carubv10026089m.g, Carubv10026105m.g, Carubv10026126m.g, Carubv10026200m.g, Carubv10026274m.g, Carubv10026279m.g, Carubv10026293m.g, Carubv10026333m.g, Carubv10026485m.g, Carubv10026541m.g,
Carubv10026576m.g, Carubv10026618m.g, Carubv10026626m.g, Carubv10026653m.g, Carubv10026680m.g, Carubv10026788m.g, Carubv10026795m.g, Carubv10026809m.g, Carubv10026813m.g, Carubv10026879m.g, Carubv10026881m.g, Carubv10026917m.g, Carubv10026929m.g, Carubv10026983m.g, Carubv10027088m.g, Carubv10027116m.g, Carubv10027151m.g, Carubv10027167m.g, Carubv10027229m.g, Carubv10027233m.g, Carubv10027243m.g, Carubv10027264m.g, Carubv10027266m.g, Carubv10027287m.g, Carubv10027293m.g,
Carubv10027312m.g, Carubv10027394m.g, Carubv10027461m.g, Carubv10027477m.g, Carubv10027506m.g, Carubv10027563m.g, Carubv10027569m.g, Carubv10027620m.g, Carubv10027623m.g, Carubv10027666m.g, Carubv10027730m.g, Carubv10027750m.g, Carubv10027797m.g, Carubv10027801m.g, Carubv10027821m.g, Carubv10027844m.g, Carubv10027970m.g, Carubv10027998m.g, Carubv10028022m.g, Carubv10028029m.g, Carubv10028048m.g, Carubv10028049m.g, Carubv10028070m.g, Carubv10028107m.g, Carubv10028129m.g,
Carubv10028134m.g, Carubv10028173m.g, Carubv10028197m.g, Carubv10028222m.g, Carubv10028269m.g, Carubv10028343m.g, Carubv10028348m.g, Carubv10028368m.g, Carubv10028382m.g, Carubv10028392m.g, Carubv10028424m.g, Carubv10028446m.g, Carubv10028475m.g, Carubv10028485m.g, Carubv10028517m.g, Carubv10028526m.g, Carubv10028557m.g, Carubv10028582m.g, Carubv10028610m.g, Carubv10028652m.g

Regulon: Carubv10004220m.g targets
